One subsystem of Gut microbiome atlas model msp_0363, a genome-scale metabolic model of Bacteroides cutis (metagenomic species pangenome msp_0363): 18 reactions.
The model file names no subsystems; reactions are grouped by the subsystem or pathway that their identifiers have in BiGG, VMH, KEGG or MetaCyc, so a group may be only a fragment of its pathway.

- L-Serine + indol -> H2O + L-Tryptophan in the cytosol. L-Serine hydro-lyase (adding indoleglycerol-phosphate) (EC 4.2.1.20), no gene assigned.
- H+ + Pretyrosine -> H2O + CO2 + L-Phenylalanine in the cytosol. L-Arogenate hydro-lyase (decarboxylating) (EC 4.2.1.51, 4.2.1.91), no gene assigned.
- H2O + Phosphoenolpyruvate + D-Erythrose4-phosphate -> Phosphate + H+ + DAHP in the cytosol. Phosphoenolpyruvate:D-erythrose-4-phosphate (EC 2.5.1.54, 4.1.2.15), no gene assigned.
- DAHP -> Phosphate + H+ + 5-Dehydroquinate in the cytosol. 2-Dehydro-3-deoxy-D-arabino-heptonate 7-phosphate phosphate-lyase (EC 4.2.3.4, 4.6.1.3), no gene assigned.
- 5-Dehydroquinate -> H2O + 3-Dehydroshikimate in the cytosol. 3-Dehydroquinate hydro-lyase (EC 4.2.1.10), no gene assigned.
- NADP + Shikimate <-> NADPH + H+ + 3-Dehydroshikimate in the cytosol. Shikimate:NADP+ 5-oxidoreductase (EC 1.1.1.25, 1.1.1.282), no gene assigned.
- Glyceraldehyde3-phosphate + indol -> Indoleglycerol phosphate in the cytosol. (1S,2R)-1-C-(indol-3-yl)glycerol 3-phosphate (EC 4.1.2.8, 4.2.1.20), no gene assigned.
- ATP + Shikimate -> ADP + 3-phosphoshikimate in the cytosol. ATP:shikimate 3-phosphotransferase (EC 2.7.1.71), no gene assigned.
- Phosphoenolpyruvate + 3-phosphoshikimate <-> Phosphate + H+ + 5-O--1-Carboxyvinyl-3-phosphoshikimate in the cytosol. Phosphoenolpyruvate:3-phosphoshikimate (EC 2.5.1.19), no gene assigned.
- 5-O--1-Carboxyvinyl-3-phosphoshikimate -> Phosphate + H+ + Chorismate in the cytosol. 5-O-(1-Carboxyvinyl)-3-phosphoshikimate phosphate-lyase (EC 4.2.3.5), no gene assigned.
- NH3 + Chorismate -> H2O + Pyruvate + H+ + Anthranilate in the cytosol. Chorismate pyruvate-lyase (amino-accepting) (EC 4.1.3.27), no gene assigned.
- Anthranilate + PRPP -> PPi + N-5-phosphoribosyl-anthranilate in the cytosol. N-(5-Phospho-D-ribosyl)anthranilate:pyrophosphate (EC 2.4.2.18), no gene assigned.
- N-5-phosphoribosyl-anthranilate <-> 1-(2-carboxyphenylamino)-1-deoxyribulose 5-phosphate in the cytosol. N-(5-Phospho-beta-D-ribosyl)anthranilate ketol-isomerase (EC 5.3.1.24), no gene assigned.
- H+ + 1-(2-carboxyphenylamino)-1-deoxyribulose 5-phosphate -> H2O + CO2 + Indoleglycerol phosphate in the cytosol. 1-(2-Carboxyphenylamino)-1-deoxy-D-ribulose-5-phosphate (EC 4.1.1.48), no gene assigned.
- L-Glutamine + Chorismate -> Pyruvate + L-Glutamate + H+ + Anthranilate in the cytosol. Chorismate pyruvate-lyase (amino-accepting) (EC 4.1.3.27), no gene assigned.
- Chorismate -> Prephenate in the cytosol. Chorismate pyruvatemutase (EC 5.4.99.5), no gene assigned.
- H+ + Prephenate -> H2O + CO2 + Phenylpyruvate in the cytosol. Prephenate hydro-lyase (decarboxylating) (EC 4.2.1.51, 4.2.1.91), no gene assigned.
- NAD + Prephenate -> NADH + CO2 + p-hydroxyphenylpyruvate in the cytosol. Prephenate:NAD+ oxidoreductase(decarboxylating) (EC 1.3.1.12, 1.3.1.43, 1.3.1.52), no gene assigned.

Subsystem: Phenylalanine, tyrosine and tryptophan biosynthesis